Organism: Rattus norvegicus (translated from human by orthology)

Regulation collected from pathway and interaction resources:
- A0A0G2JSI8 regulates transcription of [this gene product] [HTRIdb; PMID 20610535]
- Foxp3 regulates transcription of [this gene product] [HTRIdb; PMID 20554955]

Target: Tmprss11e
Identifier: F1M2C4